# Glyoxylate and dicarboxylate metabolism - Brachyspira hyodysenteriae ATCC 27164
KEGG pathway bhd00630
Organism: Brachyspira hyodysenteriae ATCC 27164 (Prokaryotes > Bacteria > Spirochaetota > Brachyspira)
The steps and any description are KEGG's general ones. This genome's genes are matched to them by orthology.
Class: Metabolism > Carbohydrate metabolism

## Reactions
* Acetyl-CoA => Acetoacetyl-CoA. 2 Acetyl-CoA <=> CoA + Acetoacetyl-CoA (R00238, EC 2.3.1.9). Catalysed by acetyl-CoA C-acetyltransferase: BHYOB78_07695, BHYOB78_02435.
* 2-Phosphoglycolate => Glycolate. 2-Phosphoglycolate + H2O <=> Glycolate + Orthophosphate (R01334, EC 3.1.3.18). Catalysed by phosphoglycolate phosphatase: BHYOB78_11770, BHYOB78_01220.
* Hydrogen peroxide => Oxygen. 2 Hydrogen peroxide <=> Oxygen + 2 H2O (R00009, EC 1.11.1.6). Catalysed by catalase: BHYOB78_11405.
* Glycine => L-Serine. 5,10-Methylenetetrahydrofolate + Glycine + H2O <=> Tetrahydrofolate + L-Serine (R00945, EC 2.1.2.1). Catalysed by glycine hydroxymethyltransferase: glyA (BHYOB78_04320).
* Hydroxypyruvate => D-Glycerate. D-Glycerate + NAD+ <=> Hydroxypyruvate + NADH + H+ (R01388, EC 1.1.1.29). Catalysed by glycerate dehydrogenase: BHYOB78_05815.
* Glycolate <=> Glyoxylate. Glycolate + NAD+ <=> Glyoxylate + NADH + H+ (R00717, EC 1.1.1.29). Catalysed by glycerate dehydrogenase: BHYOB78_05815.
* L-Glutamate => L-Glutamine. ATP + L-Glutamate + Ammonia <=> ADP + Orthophosphate + L-Glutamine (R00253, EC 6.3.1.2). Catalysed by glutamine synthetase: BHYOB78_00680.
* D-Glycerate => 2-Phospho-D-glycerate. D-Glycerate + ATP <=> 2-Phospho-D-glycerate + ADP (R08572, EC 2.7.1.165). Catalysed by glycerate 2-kinase: BHYOB78_08765.
* 4-Hydroxy-2-oxoglutarate <=> Pyruvate + Glyoxylate (R00470, EC 4.1.3.42). Catalysed by 2-dehydro-3-deoxyphosphogluconate aldolase / (4S)-4-hydroxy-2-oxoglutarate aldolase: BHYOB78_04975.
